D-alanine biosynthesis in Phaeocystidibacter marisrubri

Class: Amino-acid biosynthesis. Proteins placed by automatic annotation (unreviewed entries).

Sub-pathway: D-alanine from L-alanine
Step 1 of 1: alanine racemase (EC 5.1.1.1). Genes: F8C82_10610 (A0A6L3ZE76)
  L-alanine = D-alanine [RHEA:20249]
